Cellular respiration > oxidative phosphorylation > cytochrome c reductase complex > peptidase component MPP heterodimer
Brassica oleracea, MapMan bin assignment (PLAZA 5.0)

Identifier: 2.4.3.3
Parent bin: Cellular respiration > oxidative phosphorylation > cytochrome c reductase complex
Child terms with annotated genes: Cellular respiration > oxidative phosphorylation > cytochrome c reductase complex > peptidase component MPP heterodimer > subunit alpha (4); Cellular respiration > oxidative phosphorylation > cytochrome c reductase complex > peptidase component MPP heterodimer > subunit beta (2)

Cellular respiration > oxidative phosphorylation > cytochrome c reductase complex > peptidase component MPP heterodimer > subunit alpha (4):
- BolC6t35813H
- BolC6t36525H
- BolC3t21357H
- BolC5t33732H

Cellular respiration > oxidative phosphorylation > cytochrome c reductase complex > peptidase component MPP heterodimer > subunit beta (2):
- BolC5t35110H
- BolC1t05921H
